Organism: Certhia familiaris. Proteins placed by automatic annotation (unreviewed entries).

Sub-pathway: D-glyceraldehyde 3-phosphate and acetaldehyde from 2-deoxy-alpha-D-ribose 1-phosphate
Step 2 of 2: deoxyribose-phosphate aldolase (EC 4.1.2.4). Genes: Dera (CERFAM_R01348, A0A851SCQ9)
  2-deoxy-D-ribose 5-phosphate = D-glyceraldehyde 3-phosphate + acetaldehyde [RHEA:12821]

Pathway: 2-deoxy-D-ribose 1-phosphate degradation (carbohydrate degradation) in Certhia familiaris.
